Organism: Halobacillus litoralis. Proteins placed by automatic annotation (unreviewed entries).

Sub-pathway: IMP from 5-formamido-1-(5-phospho-D-ribosyl)imidazole-4-carboxamide
Step 1 of 1: IMP cyclohydrolase (EC 3.5.4.10); phosphoribosylaminoimidazolecarboxamide formyltransferase (EC 2.1.2.3). Genes: purH (HLI_07775, A0A410MBM3), purH (GLV98_13530, A0A845E748)
  IMP + H2O = 5-formamido-1-(5-phospho-D-ribosyl)imidazole-4-carboxamide [RHEA:18445]
  (6R)-10-formyltetrahydrofolate + 5-amino-1-(5-phospho-beta-D-ribosyl)imidazole-4-carboxamide = 5-formamido-1-(5-phospho-D-ribosyl)imidazole-4-carboxamide + (6S)-5,6,7,8-tetrahydrofolate [RHEA:22192]

Sub-pathway: N(1)-(5-phospho-D-ribosyl)glycinamide from 5-phospho-alpha-D-ribose 1-diphosphate
Step 1 of 2: amidophosphoribosyltransferase (EC 2.4.2.14). Genes: purF (HLI_07790, A0A410MBL3), purF (GLV98_13515, A0A845E5H1)
  5-phospho-beta-D-ribosylamine + L-glutamate + diphosphate = 5-phospho-alpha-D-ribose 1-diphosphate + L-glutamine + H2O [RHEA:14905]
Step 2 of 2: phosphoribosylamine--glycine ligase (EC 6.3.4.13). Genes: purD (HLI_07770, A0A410MBR6), purD (GLV98_13535, A0A845E430)
  5-phospho-beta-D-ribosylamine + glycine + ATP = N(1)-(5-phospho-beta-D-ribosyl)glycinamide + ADP + phosphate + H(+) [RHEA:17453]

Sub-pathway: N(2)-formyl-N(1)-(5-phospho-D-ribosyl)glycinamide from N(1)-(5-phospho-D-ribosyl)glycinamide (10-formyl THF route)
Step 1 of 1: phosphoribosylglycinamide formyltransferase 1 (EC 2.1.2.2). Genes: purN (HLI_07780, A0A410MBJ1), purN (GLV98_13525, A0A845E6J8)
  N(1)-(5-phospho-beta-D-ribosyl)glycinamide + (6R)-10-formyltetrahydrofolate = N(2)-formyl-N(1)-(5-phospho-beta-D-ribosyl)glycinamide + (6S)-5,6,7,8-tetrahydrofolate + H(+) [RHEA:15053]

Sub-pathway: 5-amino-1-(5-phospho-D-ribosyl)imidazole from N(2)-formyl-N(1)-(5-phospho-D-ribosyl)glycinamide
Step 1 of 2: phosphoribosylformylglycinamidine synthase (EC 6.3.5.3). Genes: purS (HLI_07805, A0A410MBR0), purL (HLI_07795, A0A410MBV6), purS (GLV98_13500, A0A845E3Z1), purL (GLV98_13510, A0A845E8M4)
  N(2)-formyl-N(1)-(5-phospho-beta-D-ribosyl)glycinamide + L-glutamine + ATP + H2O = 2-formamido-N(1)-(5-O-phospho-beta-D-ribosyl)acetamidine + L-glutamate + ADP + phosphate + H(+) [RHEA:17129]
Step 1 of 2: phosphoribosylformylglycinamidine synthase (EC 6.3.5.3); glutaminase (EC 3.5.1.2). Genes: purQ (HLI_07800, A0A410MBV5), purQ (GLV98_13505, A0A845EH33)
  N(2)-formyl-N(1)-(5-phospho-beta-D-ribosyl)glycinamide + L-glutamine + ATP + H2O = 2-formamido-N(1)-(5-O-phospho-beta-D-ribosyl)acetamidine + L-glutamate + ADP + phosphate + H(+) [RHEA:17129]
  L-glutamine + H2O = L-glutamate + NH4(+) [RHEA:15889]
Step 2 of 2: phosphoribosylformylglycinamidine cyclo-ligase (EC 6.3.3.1). Genes: purM (HLI_07785, A0A410MBS7), purM (GLV98_13520, A0A845EFR3)
  2-formamido-N(1)-(5-O-phospho-beta-D-ribosyl)acetamidine + ATP = 5-amino-1-(5-phospho-beta-D-ribosyl)imidazole + ADP + phosphate + H(+) [RHEA:23032]

Sub-pathway: 5-amino-1-(5-phospho-D-ribosyl)imidazole-4-carboxylate from 5-amino-1-(5-phospho-D-ribosyl)imidazole (N5-CAIR route)
Step 1 of 2: 5-(carboxyamino)imidazole ribonucleotide synthase (EC 6.3.4.18). Genes: purK (HLI_07820, A0A410MBS4), purK (GLV98_13485, A0A845E421)
  5-amino-1-(5-phospho-beta-D-ribosyl)imidazole + hydrogencarbonate + ATP = 5-carboxyamino-1-(5-phospho-D-ribosyl)imidazole + ADP + phosphate + 2 H(+) [RHEA:19317]
Step 2 of 2: 5-(carboxyamino)imidazole ribonucleotide mutase (EC 5.4.99.18). Genes: purE (HLI_07825, A0A410MBN6), purE (GLV98_13480, A0A845E736)
  5-carboxyamino-1-(5-phospho-D-ribosyl)imidazole + H(+) = 5-amino-1-(5-phospho-D-ribosyl)imidazole-4-carboxylate [RHEA:13193]

Sub-pathway: 5-amino-1-(5-phospho-D-ribosyl)imidazole-4-carboxamide from 5-amino-1-(5-phospho-D-ribosyl)imidazole-4-carboxylate
Step 1 of 2: phosphoribosylaminoimidazolesuccinocarboxamide synthase (EC 6.3.2.6). Genes: purC (HLI_07810, A0A410MBS8), purC (GLV98_13495, A0A845E8N0)
  5-amino-1-(5-phospho-D-ribosyl)imidazole-4-carboxylate + L-aspartate + ATP = (2S)-2-[5-amino-1-(5-phospho-beta-D-ribosyl)imidazole-4-carboxamido]succinate + ADP + phosphate + 2 H(+) [RHEA:22628]
Step 2 of 2: adenylosuccinate lyase (EC 4.3.2.2). Genes: HLI_07815 (A0A410MBM0), purB (GLV98_13490, A0A845E4B8)
  (2S)-2-[5-amino-1-(5-phospho-beta-D-ribosyl)imidazole-4-carboxamido]succinate = 5-amino-1-(5-phospho-beta-D-ribosyl)imidazole-4-carboxamide + fumarate [RHEA:23920]
  N(6)-(1,2-dicarboxyethyl)-AMP = fumarate + AMP [RHEA:16853]

Sub-pathway: formate from 10-formyl-5,6,7,8-tetrahydrofolate
Step 1 of 1: formyltetrahydrofolate deformylase (EC 3.5.1.10). Genes: purU (HLI_06695, A0A410MB93), purU (GLV98_15775, A0A845E576)
  (6R)-10-formyltetrahydrofolate + H2O = (6S)-5,6,7,8-tetrahydrofolate + formate + H(+) [RHEA:19833]

Pathway: IMP biosynthesis via de novo pathway (purine metabolism) in Halobacillus litoralis.
